L-kynurenine degradation in Fusarium zealandicum

Class: Amino-acid degradation. Proteins placed by automatic annotation (unreviewed entries).

Sub-pathway: L-alanine and anthranilate from L-kynurenine
Step 1 of 1: kynureninase (EC 3.7.1.3). Genes: BNA5 (FZEAL_9766, A0A8H4XE19), BNA5 (FZEAL_7490, A0A8H4XHT2)
  L-kynurenine + H2O = anthranilate + L-alanine + H(+) [RHEA:16813]
  3-hydroxy-L-kynurenine + H2O = 3-hydroxyanthranilate + L-alanine + H(+) [RHEA:25143]
